Guanine degradation in Gluconacetobacter liquefaciens

Class: Purine metabolism. Proteins placed by automatic annotation (unreviewed entries).

Sub-pathway: xanthine from guanine
Step 1 of 1: guanine deaminase (EC 3.5.4.3). Genes: C7453_107103 (A0A370FZI2)
  guanine + H2O + H(+) = xanthine + NH4(+) [RHEA:14665]
